Tetrahydrofolate biosynthesis in Microbacterium ginsengisoli

Class: Cofactor biosynthesis. Proteins placed by automatic annotation (unreviewed entries).

Sub-pathway: 2-amino-4-hydroxy-6-hydroxymethyl-7,8-dihydropteridine diphosphate from 7,8-dihydroneopterin triphosphate
Step 3 of 4: dihydroneopterin aldolase (EC 4.1.2.25). Genes: folB (RR49_01567, A0A0F0LTH3)
  7,8-dihydroneopterin = 6-hydroxymethyl-7,8-dihydropterin + glycolaldehyde [RHEA:10540]
Step 4 of 4: 2-amino-4-hydroxy-6-hydroxymethyldihydropteridine diphosphokinase (EC 2.7.6.3). Genes: folK (RR49_01566, A0A0F0LYT7)
  6-hydroxymethyl-7,8-dihydropterin + ATP = (7,8-dihydropterin-6-yl)methyl diphosphate + AMP + H(+) [RHEA:11412]

Sub-pathway: 7,8-dihydrofolate from 2-amino-4-hydroxy-6-hydroxymethyl-7,8-dihydropteridine diphosphate and 4-aminobenzoate
Step 1 of 2: dihydropteroate synthase (EC 2.5.1.15). Genes: folP1 (RR49_01568, A0A0F0LTU5)
  (7,8-dihydropterin-6-yl)methyl diphosphate + 4-aminobenzoate = 7,8-dihydropteroate + diphosphate [RHEA:19949]
